Cell cycle organisation > cell cycle control > cyclin-dependent regulation > cyclin activities > cyclin (CYCJ)
Lolium perenne, MapMan bin assignment (PLAZA 5.0)

Identifier: 13.1.1.1.6
Parent bin: Cell cycle organisation > cell cycle control > cyclin-dependent regulation > cyclin activities

Genes assigned to this bin (1):
- V3.Lp_chr4_0G23686
